o-diquinones biosynthesis

Organism: Zostera marina
Source: ZmarinaCyc enzyme list, placed on PMN pathways by enzyme name (computationally predicted pathway/genome database)

Reactions in order:
1. 2 catechol + dioxygen => 2 H2O + 2 1,2-benzoquinone (EC 1.10.3.1; CATECHOL-OXIDASE-RXN)
   enzyme: catechol oxidase, encoded by Zosma04g08680, Zosma04g12220, Zosma03g32500

Genes (3): Zosma04g08680, Zosma04g12220, Zosma03g32500

Identifier: PWY-6752
Synonyms: biosynthesis of o-diquinones; fruit browning
Pathway class: Aromatic Compound Biosynthesis
Expected taxonomic range: Embryophyta
Expected taxonomic range: Embryophyta
References: PMID 20039636, 7948897, 15826049, 7678763, 8098228

Summary (from the reference record of this pathway):
One of the reasons for fruit browning is the catalytic oxidation of phenolic substrates by polyphenoloxidase (PPO). Polyphenol oxidases catalyze two distinct reactions: the hydroxylation of monophenols to o-diphenols (EC 1.14.18.1), and the dehydrogenation of o-dihydroxyphenols to o-quinones (EC 1.10.3.1). The products of the latter reaction are strong electrophiles that autoxidize, forming melanin, and are also capable of covalently modifying and crosslinking a variety of cellular nucleophiles. The formation of quinone adducts, usually brown or black, is the primary effect of PPO on fruit browning [PMID 7678763]. Some PPO endogenous substrates that have been identified in the pericarp tissues include flavan-3-ols and their dimers in lychee and longan, proanthocyanidins, (+)-catechin, and phlorizin in apple, dopamine in banana, and (-)-epicatechin and proanthocyanidin A2 in rambutan [PMID 20722899]. This pathway shows the biosynthesis of a typical o-diquinone, 1,2-benzoquinone, by the action of catechol oxidases in potato tubers [PMID 7678763] and fruits of tomato plants [PMID 8098228]. In tomato the PPOs belong to a gene family of seven members. They fall into three structural classes and all are located on chromosome 8. The PPOs encode copper-binding sites typical of bacterial and fungal PPOs [PMID 8098228]. Understanding this pathway is crucial to finding ways of delaying or preventing browning, as pericarp browning of fruits has serious commercial implications for storage and transport
